Fructose and mannose metabolism in Ostreococcus lucimarinus (strain CCE9901)
Subsystem of Path2Models BMID000000141000, a genome-scale metabolic model of Ostreococcus lucimarinus (strain CCE9901). It holds 11 reactions and 18 genes.
The model assigns no subsystems; reactions are grouped by the KEGG pathway of their KEGG reaction, so a group may be only a fragment of its pathway. Arrows are two-way because the pipeline did not curate directions.

1. D-fructose-1,6-bisphosphate D-glyceraldehyde-3-phosphate-lyase (glycerone-phosphate-forming) (MNXR2184_i), EC 4.1.2.13
   D-fructofuranose 1,6-bisphosphate(4-) ⇌ D-glyceraldehyde 3-phosphate + glycerone phosphate  (intracellular)
   Genes: OSTLU_13796 or OSTLU_33820 or OSTLU_94831

2. D-glyceraldehyde-3-phosphate aldose-ketose-isomerase (MNXR5115_i), EC 5.3.1.1
   glycerone phosphate ⇌ D-glyceraldehyde 3-phosphate  (intracellular)
   Genes: OSTLU_24989 or OSTLU_36521 or OSTLU_43602

3. D-Fructose 1-phosphate D-glyceraldehyde-3-phosphate-lyase (MNXR2185_i), EC 4.1.2.13
   D-glyceraldehyde + glycerone phosphate ⇌ D-fructofuranose 1-phosphate(2-)  (intracellular)
   Genes: OSTLU_13796 or OSTLU_33820 or OSTLU_94831

4. ATP:D-fructose-6-phosphate 1-phosphotransferase (MNXR39694_i), EC 2.7.1.11
   H(+) + D-fructofuranose 1,6-bisphosphate(4-) + ADP ⇌ ATP + beta-D-fructofuranose 6-phosphate(2-)  (intracellular)
   Genes: OSTLU_29493 or OSTLU_37009 or OSTLU_15350 or OSTLU_25840 or OSTLU_30353

5. D-Fructose-1,6-bisphosphate 1-phosphohydrolase (MNXR39683_i), EC 3.1.3.11
   H2O + D-fructofuranose 1,6-bisphosphate(4-) ⇌ beta-D-fructofuranose 6-phosphate(2-) + phosphate  (intracellular)
   Genes: OSTLU_15350 or OSTLU_25840 or OSTLU_30353 or OSTLU_29493 or OSTLU_37009

6. beta-D-fructose-2,6-bisphosphate 2-phosphohydrolase (MNXR35756_i), EC 3.1.3.25, 3.1.3.46
   H2O + beta-D-fructofuranose 2,6-bisphosphate(4-) ⇌ beta-D-fructofuranose 6-phosphate(2-) + phosphate  (intracellular)
   Genes: OSTLU_40330

7. D-mannose-6-phosphate aldose-ketose-isomerase (MNXR35641_i), EC 5.3.1.8
   beta-D-fructofuranose 6-phosphate(2-) ⇌ D-mannopyranose 6-phosphate(2-)  (intracellular)
   Genes: OSTLU_3605

8. D-mannose 6-phosphate 1,6-phosphomutase (MNXR4351_i), EC 5.4.2.8
   alpha-D-mannose 1-phosphate(2-) ⇌ D-mannopyranose 6-phosphate(2-)  (intracellular)
   Genes: OSTLU_39943

9. GDP-L-fucose:NADP+ 4-oxidoreductase (3,5-epimerizing) (MNXR2597_i), EC 1.1.1.271
   H(+) + GDP-4-dehydro-6-deoxy-alpha-D-mannose(2-) + NADPH ⇌ GDP-beta-L-fucose(2-) + NADP(+)  (intracellular)
   Genes: OSTLU_26810

10. R03234 (MNXR59462_i), EC 1.1.1.-
   H(+) + NADPH + L-sorbose 1-phosphate ⇌ D-glucitol 6-phosphate + NADP(+)  (intracellular)
   Genes: OSTLU_24600 or OSTLU_36252

11. GDP-mannose 4,6-hydro-lyase (GDP-4-dehydro-6-deoxy-D-mannose-forming) (MNXR2783_i), EC 4.2.1.47
   H2O + GDP-4-dehydro-6-deoxy-alpha-D-mannose(2-) ⇌ GDP-alpha-D-mannose  (intracellular)
   Genes: OSTLU_13420

Genes: OSTLU_13796, OSTLU_33820, OSTLU_94831, OSTLU_24989, OSTLU_36521, OSTLU_43602, OSTLU_29493, OSTLU_37009, OSTLU_15350, OSTLU_25840, OSTLU_30353, OSTLU_40330, OSTLU_3605, OSTLU_39943, OSTLU_26810, OSTLU_13420, OSTLU_24600, OSTLU_36252